Mismatch repair - Wolffia australiana
KEGG pathway wau03430
Organism: Wolffia australiana (Eukaryotes > Plants > Monocots > Alismatales)
Genes are placed on KEGG's reference pathway by orthology. The organism may not use every step.
Only part of this genome's gene assignments is listed here.
Class: Genetic Information Processing > Replication and repair

DNA mismatch repair (MMR) is a highly conserved biological pathway that plays a key role in maintaining genomic stability. MMR corrects DNA mismatches generated during DNA replication, thereby preventing mutations from becoming permanent in dividing cells. MMR also suppresses homologous recombination and was recently shown to play a role in DNA damage signaling. Defects in MMR are associated with genome-wide instability, predisposition to certain types of cancer including HNPCC, resistance to certain chemotherapeutic agents, and abnormalities in meiosis and sterility in mammalian systems. The Escherichia coli MMR pathway has been extensively studied and is well characterized. In E. coli, the mismatch-activated MutS-MutL-ATP complex licenses MutH to incise the nearest unmethylated GATC sequence. UvrD and an exonuclease generate a gap. This gap is filled by pol III and DNA ligase. The GATC sites are then methylated by Dam. Several human MMR proteins have been identified based on their homology to E. coli MMR proteins. These include human homologs of MutS and MutL. Although E. coli MutS and MutL proteins are homodimers, human MutS and MutL homologs are heterodimers. The role of hemimethylated dGATC sites as a signal for strand discrimination is not conserved from E. coli to human. Human MMR is presumed to be nick-directed in vivo, and is thought to discriminate daughter and template strands using a strand-specific nick.

## Genes
- LOC144705323 (144705323): DNA polymerase delta subunit 1 [K02327; EC 2.7.7.7]
- LOC144715795 (144715795): proliferating cell nuclear antigen [K04802]
- EMB1968 (144705448): replication factor C subunit 2/4 [K10755]
- RFC2 (144715236): replication factor C subunit 2/4 [K10755]
- EMB2775 (144708043): replication factor C subunit 3/5 [K10756]
- RFC3 (144712147): replication factor C subunit 3/5 [K10756]
